Proteasome assembly

Organism: Caenorhabditis elegans
Source: Reactome R-CEL-9907900; GO: proteasome assembly (GO:0043248)

Inferred computationally, by protein orthology, from the curated human pathway; names of forms and residue numbers follow that pathway's proteins.

PMID: 24286712, 37236357, 37759726, 18186020, 28689658, 38600324, 33531497, 23495936

Parent pathway: Post-translational protein modification

Steps, following the curated links (steps without a link are placed after those that make their inputs):

Step 1. PSMC4 binds PSMC5
PSMC5 (rpt-6) + PSMC4 (rpt-3) -> PSMC4:PSMC5
Takes place in: cytosol
Where:
  PSMC4:PSMC5 = complex of PSMC5 (rpt-6), PSMC4 (rpt-3)
PMID: 19781552, 23495936
Next: step 2

Step 2. PSMD10 and PAAF1 bind PSMC4:PSMC5
taf-5 + PSMC4:PSMC5 + PSMD10 (F22G12.4) -> PSMD10:PSMC4:PSMC5:PAAF1
Takes place in: cytosol
Where:
  PSMD10:PSMC4:PSMC5:PAAF1 = complex of taf-5, PSMC4:PSMC5, PSMD10 (F22G12.4)
PMID: 34446601, 15831487, 28689658, 19490896, 23495936
Next: step 7

Step 3. PSMC3 binds PSMC6
PSMC3 (rpt-5) + PSMC6 (rpt-4) -> PSMC3:PSMC6
Takes place in: cytosol
Where:
  PSMC3:PSMC6 = complex of PSMC3 (rpt-5), PSMC6 (rpt-4)
PMID: 28689658, 19490896, 23495936
Next: step 4

Step 4. PSMD9 binds PSMC3:PSMC6
PSMC3:PSMC6 + psmd-9 -> PSMC3:PSMC6:PSMD9
Takes place in: cytosol
Where:
  PSMC3:PSMC6:PSMD9 = complex of PSMC3:PSMC6, psmd-9
PMID: 19490896, 23495936
Next: step 7

Step 5. PSMC2 binds PSMC1
PSMC1 (rpt-2) + PSMC2 (rpt-1) -> PSMC2:PSMC1
Takes place in: cytosol
Where:
  PSMC2:PSMC1 = complex of PSMC1 (rpt-2), PSMC2 (rpt-1)
PMID: 19490896, 23495936
Next: step 6

Step 6. PSMD5 and PSMD2 bind PSMC2:PSMC1
PSMD5 (F35G12.12) + rpn-1 + PSMC2:PSMC1 -> PSMD5:PSMC2:PSMC1:PSMD2
Takes place in: cytosol
Where:
  PSMD5:PSMC2:PSMC1:PSMD2 = complex of PSMD5 (F35G12.12), rpn-1, PSMC2:PSMC1
PMID: 28689658, 19490896, 23495936
Next: step 7

Step 7. Formation of the 19S regulatory particle base precursor
PSMD5:PSMC2:PSMC1:PSMD2 + rpn-13 + rpn-2 + PSMC3:PSMC6:PSMD9 + PSMD10:PSMC4:PSMC5:PAAF1 -> 19S RP base precursor + psmd-9
Takes place in: cytosol
Where:
  19S RP base precursor = complex of PSMD5:PSMC2:PSMC1:PSMD2, rpn-13, rpn-2, PSMC3:PSMC6, PSMD10:PSMC4:PSMC5:PAAF1
PMID: 20471946, 28598414, 26466095, 16990800, 31064842, 28442575, 19490896, 23495936, 24910440
Next: step 9

Step 8. Formation of the 19S regulatory particle lid
19S RP lid particle 2 + rpn-12 -> 19S RP lid
Takes place in: cytosol
Where:
  19S RP lid particle 2 = complex of 19S RP lid particle 3, 19S RP Lid Module 1
  19S RP lid particle 3 = complex of rpn-3, rpn-7, Ghost homologue of SEM1
  19S RP Lid Module 1 = complex of rpn-6.1, PSMD7:PSMD12:PSMD13:PSMD14
  PSMD7:PSMD12:PSMD13:PSMD14 = complex of rpn-8, rpn-5, rpn-9, PSMD14 (rpn-11)
  19S RP lid = complex of 19S RP lid particle 2, rpn-12
PMID: 23495936, 31159305
Next: step 9

Step 9. Formation of the 19S regulatory particle precursor
19S RP lid + 19S RP base precursor + rpn-10 -> 19S RP precursor
Takes place in: cytosol
Where:
  19S RP precursor = complex of 19S RP lid, 19S RP base precursor, rpn-10
PMID: 19781552, 19490896, 23495936
Next: step 10

Step 10. Formation of the 26S proteasome
19S RP precursor + 20S core particle -> taf-5 + PSMD5 (F35G12.12) + 26S proteasome + PSMD10 (F22G12.4)
Takes place in: cytosol
Where:
  20S core particle = complex of 2 20S CP inner ring, 2 20S CP outer ring
  20S CP inner ring = complex of pbs-3, pbs-7, pbs-2, pbs-5, pbs-4, pbs-1, Ghost homologue of PSMB1
  20S CP outer ring = complex of Ghost homologue of PSMA3, pas-1, pas-5, pas-3, pas-6, pas-2, pas-4
  26S proteasome = complex of 19S regulatory particle, 20S core particle
  19S regulatory particle = complex of 19S RP lid, 19S RP base
  19S RP base = complex of rpn-13, rpn-2, PSMC4:PSMC5, PSMC2:PSMC1:PSMD2, PSMC3:PSMC6
  PSMC2:PSMC1:PSMD2 = complex of rpn-1, PSMC2:PSMC1
PMID: 28689658, 23495936

Step 11. Formation of the PA28-alpha-beta regulatory particle
4 psme-3 + 3 psme-3 -> PA28-alpha-beta heteroheptamer
Takes place in: cytosol
Where:
  PA28-alpha-beta heteroheptamer = complex of 4 psme-3, 3 psme-3
PMID: 28867616, 33531497
Next: step 12

Step 12. Formation of the PA28-alpha-beta-20S proteasome
PA28-alpha-beta heteroheptamer + 20S core particle -> PA28-alpha-beta-20S proteasome
Takes place in: cytosol
Where:
  PA28-alpha-beta-20S proteasome = complex of PA28-alpha-beta heteroheptamer, 20S core particle
PMID: 28867616, 35858375, 33531497
Leads on, in another pathway, to: Proteasomal cleavage of intracellular substrate (PA28-alpha-beta-20S proteasome catalyst) (in Antigen processing: Ub, ATP-independent proteasomal degradation)

Step 13. Formation of the complex of PSMD7, PSMD12, PSMD13, and PSMD14
rpn-8 + rpn-5 + rpn-9 + PSMD14 (rpn-11) -> PSMD7:PSMD12:PSMD13:PSMD14
Takes place in: cytosol
PMID: 23495936, 31159305
Next: step 14

Step 14. PSMD11 binds PSMD7:PSMD12:PSMD13:PSMD14
rpn-6.1 + PSMD7:PSMD12:PSMD13:PSMD14 -> 19S RP Lid Module 1
Takes place in: cytosol
PMID: 23495936, 31159305

Step 15. Formation of the PA28gamma homoheptamer
7 psme-3 -> PA28gamma homoheptamer
Takes place in: cytosol
Where:
  PA28gamma homoheptamer = complex of 7 psme-3
PMID: 35858375
Next: step 16

Step 16. Formation of the PA28gamma-20S proteasome
PA28gamma homoheptamer + 20S core particle -> PA28gamma-20S proteasome
Takes place in: cytosol
Where:
  PA28gamma-20S proteasome = complex of PA28gamma homoheptamer, 20S core particle
PMID: 35858375

Step 17. Formation of the preholothymoproteasome
2 Half-thymoproteasome -> Preholothymoproteasome
Takes place in: cytosol
Where:
  Half-thymoproteasome = complex of PSMG1:PSMG2, 20S CP outer ring, POMP (Y57E12AL.6), Immature 20S CP thymoproteasome inner ring
  PSMG1:PSMG2 = complex of Ghost homologue of PSMG2, Ghost homologue of PSMG1
  Immature 20S CP thymoproteasome inner ring = complex of pbs-3, pbs-1, pbs-7, pbs-2, pbs-2, pbs-1, pbs-5
  Preholothymoproteasome = complex of 2 Half-thymoproteasome
PMID: 30914481

Step 18. Fromation of the preholoimmunoproteasome
2 Half-immunoproteasome -> Preholoimmunoproteasome
Takes place in: cytosol
Where:
  Half-immunoproteasome = complex of PSMG1:PSMG2, Immature 20S CP immunoproteasome inner ring, 20S CP outer ring, POMP (Y57E12AL.6)
  Immature 20S CP immunoproteasome inner ring = complex of pbs-3, pbs-1, pbs-7, pbs-2, pbs-2, pbs-1, pbs-5
  Preholoimmunoproteasome = complex of 2 Half-immunoproteasome
PMID: 29167449, 23495936

Step 19. Formation of the preholoproteasome
2 Half-proteasome -> Preholoproteasome
Takes place in: cytosol
Where:
  Half-proteasome = complex of PSMG1:PSMG2, Immature 20S CP inner ring, 20S CP outer ring, POMP (Y57E12AL.6)
  Immature 20S CP inner ring = complex of pbs-3, pbs-7, Ghost homologue of pro-PSMB1, pbs-5, pbs-2, pbs-4, pbs-1
  Preholoproteasome = complex of 2 Half-proteasome
PMID: 38600324, 18650933, 23495936

Genes (36): F22G12.4, F35G12.12, Y57E12AL.6, pas-1, pas-2, pas-3, pas-4, pas-5, pas-6, pbs-1, pbs-2, pbs-3, pbs-4, pbs-5, pbs-7, psmd-9, psme-3, rpn-1, rpn-10, rpn-11, rpn-12, rpn-13, rpn-2, rpn-3, rpn-5, rpn-6.1, rpn-7, rpn-8, rpn-9, rpt-1, rpt-2, rpt-3, rpt-4, rpt-5, rpt-6, taf-5